One subsystem of EMBL GEMs Streptomyces turgidiscabies Car8, a genome-scale metabolic model of Streptomyces turgidiscabies Car8: 7 reactions and 14 genes.
The model file names no subsystems; reactions are grouped by the subsystem or pathway that their identifiers have in BiGG, VMH, KEGG or MetaCyc, so a group may be only a fragment of its pathway.

- Flavin adenine dinucleotide oxidized + Glycerol 3-phosphate => Dihydroxyacetone phosphate + Flavin adenine dinucleotide reduced in the cytosol. Glycerol-3-phosphate dehydrogenase (FAD) (EC 1.1.99.5), encoded by PV735_RS13735.
- H+ + Nicotinamide adenine dinucleotide phosphate - reduced + Succinic semialdehyde <=> Gamma-hydroxybutyrate + Nicotinamide adenine dinucleotide phosphate in the cytosol. Gamma-hydroxybutyrate dehydrogenase (NADPH) (EC 1.1.1.-, 1.1.1.), encoded by WP_006379482.1.
- Butanoyl-CoA <=> Isobutyryl-CoA in the cytosol. Isobutyryl-CoA mutase (EC 5.4.99.13), encoded by PV735_RS41175 and PV735_RS41520.
- Myo-Inositol + Nicotinamide adenine dinucleotide => H+ + Nicotinamide adenine dinucleotide - reduced + 2-Inosose in the cytosol. Inositol 2-dehydrogenase (EC 1.1.1.18), encoded by PV735_RS01745 or PV735_RS00275 or WP_044471797.1.
- Acetoacetate + Succinyl-CoA => Acetoacetyl-CoA + Succinate in the cytosol. 3-oxoacid CoA-transferase (Succinyl-CoA: acetoacetate) (EC 2.8.3.5), encoded by PV735_RS19295 or (PV735_RS01820 and PV735_RS01825) or (PV735_RS01820 and PV735_RS19295).
- Menaquinone 8 [cytosol] + Succinate [cytosol] + 2 H+ [periplasm] => Fumarate [cytosol] + 2 H+ [cytosol] + Menaquinol 8 [cytosol]. Fumarate reductase / succinate dehydrogenase (irreversible) (periplasmic, membrane potential dissipating), encoded by PV735_RS03235 and PV735_RS03230 and PV735_RS03225.
- ATP + Phosphate + Pyruvate => AMP + H+ + Phosphoenolpyruvate + Diphosphate in the cytosol. Pyruvate,phosphate dikinase. (EC 2.7.9.1), encoded by ppdK.

Genes: PV735_RS03235, PV735_RS03230, PV735_RS03225, PV735_RS13735, WP_006379482.1, PV735_RS41175, PV735_RS41520, PV735_RS01745, PV735_RS00275, WP_044471797.1, PV735_RS19295, PV735_RS01820, PV735_RS01825, ppdK

Subsystem: Central Metabolism